L-proline biosynthesis in Paracoccus gahaiensis

Class: Amino-acid biosynthesis. Proteins placed by automatic annotation (unreviewed entries).

Sub-pathway: L-glutamate 5-semialdehyde from L-glutamate
Step 1 of 2: glutamate 5-kinase (EC 2.7.2.11). Genes: proB (FA743_00265, A0A4U0RHQ8)
  L-glutamate + ATP = L-glutamyl 5-phosphate + ADP [RHEA:14877]
Step 2 of 2: glutamate-5-semialdehyde dehydrogenase (EC 1.2.1.41). Genes: proA (FA743_00915, A0A4U0RFB7)
  L-glutamate 5-semialdehyde + phosphate + NADP(+) = L-glutamyl 5-phosphate + NADPH + H(+) [RHEA:19541]

Sub-pathway: L-proline from L-glutamate 5-semialdehyde
Step 1 of 1: pyrroline-5-carboxylate reductase (EC 1.5.1.2). Genes: proC (FA743_12655, A0A4U0R8D0)
  L-proline + NADP(+) = (S)-1-pyrroline-5-carboxylate + NADPH + 2 H(+) [RHEA:14109]
  L-proline + NAD(+) = (S)-1-pyrroline-5-carboxylate + NADH + 2 H(+) [RHEA:14105]
